RNA processing > pre-mRNA splicing > U2-type-intron-specific major spliceosome > U2 small nuclear ribonucleoprotein particle (snRNP)
Miscanthus sinensis, MapMan bin assignment (PLAZA 5.0)

Identifier: 16.2.1.2
Parent bin: RNA processing > pre-mRNA splicing > U2-type-intron-specific major spliceosome
Child terms with annotated genes: RNA processing > pre-mRNA splicing > U2-type-intron-specific major spliceosome > U2 small nuclear ribonucleoprotein particle (snRNP) > protein factor (U2A) (2); RNA processing > pre-mRNA splicing > U2-type-intron-specific major spliceosome > U2 small nuclear ribonucleoprotein particle (snRNP) > snRNP-associated protein (SR140) (2); RNA processing > pre-mRNA splicing > U2-type-intron-specific major spliceosome > U2 small nuclear ribonucleoprotein particle (snRNP) > U2AF pre-RNA splicing auxiliary factor heterodimer (14); RNA processing > pre-mRNA splicing > U2-type-intron-specific major spliceosome > U2 small nuclear ribonucleoprotein particle (snRNP) > protein factor (U2B) (2); RNA processing > pre-mRNA splicing > U2-type-intron-specific major spliceosome > U2 small nuclear ribonucleoprotein particle (snRNP) > splicing factor 3A complex (6); RNA processing > pre-mRNA splicing > U2-type-intron-specific major spliceosome > U2 small nuclear ribonucleoprotein particle (snRNP) > splicing factor 3B complex (15); RNA processing > pre-mRNA splicing > U2-type-intron-specific major spliceosome > U2 small nuclear ribonucleoprotein particle (snRNP) > pre-mRNA splicing factor (PHF5) (3); RNA processing > pre-mRNA splicing > U2-type-intron-specific major spliceosome > U2 small nuclear ribonucleoprotein particle (snRNP) > pre-mRNA splicing factor (SPF30) (2); RNA processing > pre-mRNA splicing > U2-type-intron-specific major spliceosome > U2 small nuclear ribonucleoprotein particle (snRNP) > pre-mRNA splicing factor (SPF31) (2); RNA processing > pre-mRNA splicing > U2-type-intron-specific major spliceosome > U2 small nuclear ribonucleoprotein particle (snRNP) > pre-mRNA splicing factor (SFPS/DRT111) (2); RNA processing > pre-mRNA splicing > U2-type-intron-specific major spliceosome > U2 small nuclear ribonucleoprotein particle (snRNP) > pre-mRNA splicing factor (SF1) (2)

RNA processing > pre-mRNA splicing > U2-type-intron-specific major spliceosome > U2 small nuclear ribonucleoprotein particle (snRNP) > protein factor (U2A) (2):
Misin01G004800, Misin16G031900

RNA processing > pre-mRNA splicing > U2-type-intron-specific major spliceosome > U2 small nuclear ribonucleoprotein particle (snRNP) > snRNP-associated protein (SR140) (2):
- Misin07G062400
- Misin08G060600

RNA processing > pre-mRNA splicing > U2-type-intron-specific major spliceosome > U2 small nuclear ribonucleoprotein particle (snRNP) > U2AF pre-RNA splicing auxiliary factor heterodimer (14):
Misin04G230700, Misin05G221700, Misin06G221600, Misin09G178400, Misin09G204200, Misin10G183700, Misin10G186300, Misin16G228900, Misin17G241800, MisinT083200, MisinT088800, MisinT229900, MisinT314800, MisinT467800

RNA processing > pre-mRNA splicing > U2-type-intron-specific major spliceosome > U2 small nuclear ribonucleoprotein particle (snRNP) > protein factor (U2B) (2):
Misin02G375900, Misin01G387600

RNA processing > pre-mRNA splicing > U2-type-intron-specific major spliceosome > U2 small nuclear ribonucleoprotein particle (snRNP) > splicing factor 3A complex (6):
Misin11G104000, Misin06G225100, Misin05G213600, Misin02G400700, Misin06G106000, Misin05G121600

RNA processing > pre-mRNA splicing > U2-type-intron-specific major spliceosome > U2 small nuclear ribonucleoprotein particle (snRNP) > splicing factor 3B complex (15):
- Misin01G208900
- Misin10G124100
- Misin02G019600
- Misin01G033100
- Misin19G276400
- Misin07G038400
- Misin08G037600
- Misin13G120000
- Misin06G023400
- Misin07G298400
- Misin18G281900
- Misin07G033300
- Misin05G021000
- Misin02G201300
- Misin07G299400

RNA processing > pre-mRNA splicing > U2-type-intron-specific major spliceosome > U2 small nuclear ribonucleoprotein particle (snRNP) > pre-mRNA splicing factor (PHF5) (3):
- Misin04G050600
- Misin11G260200
- Misin12G262600

RNA processing > pre-mRNA splicing > U2-type-intron-specific major spliceosome > U2 small nuclear ribonucleoprotein particle (snRNP) > pre-mRNA splicing factor (SPF30) (2):
Misin07G209700 Misin13G003500

RNA processing > pre-mRNA splicing > U2-type-intron-specific major spliceosome > U2 small nuclear ribonucleoprotein particle (snRNP) > pre-mRNA splicing factor (SPF31) (2):
Misin01G408900 Misin02G399200

RNA processing > pre-mRNA splicing > U2-type-intron-specific major spliceosome > U2 small nuclear ribonucleoprotein particle (snRNP) > pre-mRNA splicing factor (SFPS/DRT111) (2):
Misin18G048500, Misin19G046800

RNA processing > pre-mRNA splicing > U2-type-intron-specific major spliceosome > U2 small nuclear ribonucleoprotein particle (snRNP) > pre-mRNA splicing factor (SF1) (2):
- Misin02G389100
- Misin02G382800
